A KEGG organism pathway
Organism: Candidatus Portiera aleyrodidarum BT-B-HRs (Prokaryotes > Bacteria > other Gammaproteobacteria > Portiera)
Derived from the reference map by orthology, which does not show that the pathway is active here.

Reactions:
* NADP+ => NADPH. 6-Phospho-D-gluconate + NADP+ <=> D-Ribulose 5-phosphate + CO2 + NADPH + H+ (R01528, EC 1.1.1.44). Catalysed by 6-phosphogluconate dehydrogenase: B186_062.
* NADP+ => NADPH. beta-D-Glucose 6-phosphate + NADP+ <=> D-Glucono-1,5-lactone 6-phosphate + NADPH + H+ (R02736, EC 1.1.1.363, 1.1.1.49). Catalysed by glucose-6-phosphate 1-dehydrogenase: zwf (B186_211).

Name of this pathway: Glutathione metabolism - Candidatus Portiera aleyrodidarum BT-B-HRs
KEGG pathway ple00480
Class: Metabolism > Metabolism of other amino acids
